One subsystem of AGORA2 Lachnospiraceae nov ERR2221389, a genome-scale metabolic model of Lachnospiraceae nov ERR2221389, version 2.01: 11 reactions and 14 genes.
Reactions are grouped by the subsystem they have in other AGORA2 strains.

1. Formate Dehydrogenase, EC 1.2.1.2
   Formate + NAD+ → CO2 + NADH  (cytoplasm)
   Genes: ERR2221389.contigs.RAST.CDS.1096 or ERR2221389.contigs.RAST.CDS.1917

2. hydroxypyruvate isomerase, EC 5.3.1.22
   3-hydroxypyruvate ⇌ 2-Hydroxy-3-oxopropanoate  (cytoplasm)
   Genes: ERR2221389.contigs.RAST.CDS.367

3. tartronate semialdehyde reductase irreversible
   2-Hydroxy-3-oxopropanoate + H+ + NADH → D-glycerate + NAD+  (cytoplasm)
   Genes: ERR2221389.contigs.RAST.CDS.5045 or ERR2221389.contigs.RAST.CDS.5751 or ERR2221389.contigs.RAST.CDS.5625

4. tartronate semialdehyde reductase, NADP, EC 1.1.1.60
   2-Hydroxy-3-oxopropanoate + H+ + NADPH ⇌ D-glycerate + NADP+  (cytoplasm)
   Genes: ERR2221389.contigs.RAST.CDS.5625 or ERR2221389.contigs.RAST.CDS.5751 or ERR2221389.contigs.RAST.CDS.5045

5. Phosphoglycolate Phosphatase, EC 3.1.3.18
   2-phosphonatoglycolate(3-) + H2O → glycolate + phosphate  (cytoplasm)
   Genes: ERR2221389.contigs.RAST.CDS.2222 or ERR2221389.contigs.RAST.CDS.5683 or ERR2221389.contigs.RAST.CDS.3056

6. Glycolate oxidase, EC 1.1.3.15
   glycolate + O2 → glyoxylate + Hydrogen peroxide  (cytoplasm)
   Genes: ERR2221389.contigs.RAST.CDS.5522 and unknown gene

7. Glyoxylate Oxidase
   glyoxylate + H2O + NAD+ → 2 H+ + NADH + oxalate(2-)  (cytoplasm)
   Genes: ERR2221389.contigs.RAST.CDS.4339 or ERR2221389.contigs.RAST.CDS.2286

8. Glycolate oxidase, EC 1.1.3.15
   glycolate + Ubiquinone-8 → glyoxylate + Ubiquinol-8  (cytoplasm)
   Genes: unknown genes and ERR2221389.contigs.RAST.CDS.5522

9. Glycolate oxidase, EC 1.1.3.15
   glycolate + Menaquinone 8 → glyoxylate + Menaquinol 8  (cytoplasm)
   Genes: unknown genes and ERR2221389.contigs.RAST.CDS.5522

10. Glycolate oxidase, EC 1.1.3.15
   2-Demethylmenaquinone 8 + glycolate → 2-Demethylmenaquinol 8 + glyoxylate  (cytoplasm)
   Genes: unknown genes and ERR2221389.contigs.RAST.CDS.5522

11. L(+)-tartrate dehydratase, EC 4.2.1.32
   L-tartrate → H2O + Oxaloacetate  (cytoplasm)
   Genes: ERR2221389.contigs.RAST.CDS.4639 or ERR2221389.contigs.RAST.CDS.4638

Subsystem: Glyoxylate and dicarboxylate metabolism